One subsystem of EMBL GEMs Roseospirillum parvum 930I, a genome-scale metabolic model of Roseospirillum parvum 930I: 108 reactions and 17 genes.
The model file names no subsystems; reactions are grouped by the subsystem or pathway that their identifiers have in BiGG, VMH, KEGG or MetaCyc, so a group may be only a fragment of its pathway.

1. Acyl-(acyl carrier protein):phosphate acyltransferase (C12:0)
   Dodecanoyl-ACP (n-C12:0ACP) + H+ + Phosphate -> Acyl carrier protein + Dodecanoly-phosphate (n-C12:0)  (cytosol)
   Genes: WP_092617148.1 or (WP_092617148.1 and WP_092618805.1)

2. Acyl-phosphate:glycerol-3-phosphate acyltransferase (C12:0)
   Dodecanoly-phosphate (n-C12:0) + Glycerol 3-phosphate -> 1-dodecanoyl-sn-glycerol 3-phosphate + H+ + Phosphate  (cytosol)
   Genes: WP_092615141.1

3. 1-tetradecanoyl-sn-glycerol 3-phosphate O-acyltransferase (n-C12:0), EC 2.3.1.51
   1-dodecanoyl-sn-glycerol 3-phosphate + Dodecanoyl-ACP (n-C12:0ACP) -> Acyl carrier protein + 1,2-didodecanoyl-sn-glycerol 3-phosphate  (cytosol)
   Genes: WP_092619998.1

4. CDP-diacylglycerol synthetase (n-C12:0), EC 2.7.7.41
   CTP + H+ + 1,2-didodecanoyl-sn-glycerol 3-phosphate -> CDP-1,2-didodecanoylglycerol + Diphosphate  (cytosol)
   Genes: WP_092616929.1

5. Phosphatidylglycerol synthase (n-C12:0), EC 2.7.8.5
   CDP-1,2-didodecanoylglycerol + Glycerol 3-phosphate -> CMP + H+ + Phosphatidylglycerophosphate (didodecanoyl, n-C12:0)  (cytosol)
   Genes: WP_092615040.1

6. Phosphatidylglycerol phosphate phosphatase (n-C14:0), EC 3.1.3.27
   H2O + Phosphatidylglycerophosphate (didodecanoyl, n-C12:0) -> Phosphatidylglycerol (didodecanoyl, n-C12:0) + Phosphate  (cytosol)
   Genes: WP_092617233.1

7. Acylphosphatase (C12:0)
   Dodecanoly-phosphate (n-C12:0) + H2O -> Dodecanoate (n-C12:0) + 2 H+ + Phosphate  (cytosol)
   Genes: WP_092617627.1

8. 2-acyl-glycerophospho-ethanolamine acyltransferase (n-C12:0)
   2-Acyl-sn-glycero-3-phosphoethanolamine (n-C12:0) + ATP + Dodecanoate (n-C12:0) -> AMP + Phosphatidylethanolamine (didodecanoyl, n-C12:0) + Diphosphate  (cytosol)
   Genes: WP_092620011.1

9. Acyl-(acyl carrier protein):phosphate acyltransferase (C14:0)
   H+ + Myristoyl-ACP (n-C14:0ACP) + Phosphate -> Acyl carrier protein + Tetradecanoyl-phosphate (n-C14:0)  (cytosol)
   Genes: WP_092617148.1 or (WP_092617148.1 and WP_092618805.1)

10. Acyl-phosphate:glycerol-3-phosphate acyltransferase (C14:0)
   Glycerol 3-phosphate + Tetradecanoyl-phosphate (n-C14:0) -> 1-tetradecanoyl-sn-glycerol 3-phosphate + H+ + Phosphate  (cytosol)
   Genes: WP_092615141.1

11. 1-tetradecanoyl-sn-glycerol 3-phosphate O-acyltransferase (n-C14:0), EC 2.3.1.51
   1-tetradecanoyl-sn-glycerol 3-phosphate + Myristoyl-ACP (n-C14:0ACP) -> Acyl carrier protein + 1,2-ditetradecanoyl-sn-glycerol 3-phosphate  (cytosol)
   Genes: WP_092619998.1

12. CDP-diacylglycerol synthetase (n-C14:0), EC 2.7.7.41
   CTP + H+ + 1,2-ditetradecanoyl-sn-glycerol 3-phosphate -> CDP-1,2-ditetradecanoylglycerol + Diphosphate  (cytosol)
   Genes: WP_092616929.1

13. Phosphatidylglycerol synthase (n-C14:0)
   CDP-1,2-ditetradecanoylglycerol + Glycerol 3-phosphate -> CMP + H+ + Phosphatidylglycerophosphate (ditetradecanoyl, n-C14:0)  (cytosol)
   Genes: WP_092615040.1

14. Phosphatidylglycerol phosphate phosphatase (n-C14:0)
   H2O + Phosphatidylglycerophosphate (ditetradecanoyl, n-C14:0) -> Phosphatidylglycerol (ditetradecanoyl, n-C14:0) + Phosphate  (cytosol)
   Genes: WP_092617233.1

15. Acylphosphatase (C14:0)
   H2O + Tetradecanoyl-phosphate (n-C14:0) -> 2 H+ + Phosphate + Tetradecanoate (n-C14:0)  (cytosol)
   Genes: WP_092617627.1

16. 2-acyl-glycerophospho-ethanolamine acyltransferase (n-C14:0)
   2-Acyl-sn-glycero-3-phosphoethanolamine (n-C14:0) + ATP + Tetradecanoate (n-C14:0) -> AMP + Phosphatidylethanolamine (ditetradecanoyl, n-C14:0) + Diphosphate  (cytosol)
   Genes: WP_092620011.1

17. Acyl-(acyl carrier protein):phosphate acyltransferase (C14:1)
   H+ + Phosphate + Cis-tetradec-7-enoyl-[acyl-carrier protein] (n-C14:1) -> Acyl carrier protein + Tetradecanoyl-phosphate (n-C14:1)  (cytosol)
   Genes: WP_092617148.1 or (WP_092617148.1 and WP_092618805.1)

18. Acyl-phosphate:glycerol-3-phosphate acyltransferase (C14:1)
   Glycerol 3-phosphate + Tetradecanoyl-phosphate (n-C14:1) -> 1-tetradec-7-enoyl-sn-glycerol 3-phosphate + H+ + Phosphate  (cytosol)
   Genes: WP_092615141.1

19. 1-tetradec-7-enoyl-sn-glycerol 3-phosphate O-acyltransferase (n-C14:1), EC 2.3.1.51
   1-tetradec-7-enoyl-sn-glycerol 3-phosphate + Cis-tetradec-7-enoyl-[acyl-carrier protein] (n-C14:1) -> Acyl carrier protein + 1,2-ditetradec-7-enoyl-sn-glycerol 3-phosphate  (cytosol)
   Genes: WP_092619998.1

20. CDP-diacylglycerol synthetase (n-C14:1), EC 2.7.7.41
   CTP + H+ + 1,2-ditetradec-7-enoyl-sn-glycerol 3-phosphate -> CDP-1,2-ditetradec-7-enoylglycerol + Diphosphate  (cytosol)
   Genes: WP_092616929.1

21. Phosphatidylglycerol synthase (n-C14:1)
   CDP-1,2-ditetradec-7-enoylglycerol + Glycerol 3-phosphate -> CMP + H+ + Phosphatidylglycerophosphate (ditetradec-7-enoyl, n-C14:1)  (cytosol)
   Genes: WP_092615040.1

22. Phosphatidylglycerol phosphate phosphatase (n-C14:1)
   H2O + Phosphatidylglycerophosphate (ditetradec-7-enoyl, n-C14:1) -> Phosphatidylglycerol (ditetradec-7-enoyl, n-C14:1) + Phosphate  (cytosol)
   Genes: WP_092617233.1

23. Acylphosphatase (C14:1)
   H2O + Tetradecanoyl-phosphate (n-C14:1) -> 2 H+ + Phosphate + Tetradecenoate (n-C14:1)  (cytosol)
   Genes: WP_092617627.1

24. 2-acyl-glycerophospho-ethanolamine acyltransferase (n-C14:1)
   2-Acyl-sn-glycero-3-phosphoethanolamine (n-C14:1) + ATP + Tetradecenoate (n-C14:1) -> AMP + Phosphatidylethanolamine (ditetradec-7-enoyl, n-C14:1) + Diphosphate  (cytosol)
   Genes: WP_092620011.1

25. Acyl-(acyl carrier protein):phosphate acyltransferase (C16:0)
   H+ + Palmitoyl-ACP (n-C16:0ACP) + Phosphate -> Acyl carrier protein + Hexadecanoyl-phosphate (n-C16:0)  (cytosol)
   Genes: WP_092617148.1 or (WP_092617148.1 and WP_092618805.1)

26. Acyl-phosphate:glycerol-3-phosphate acyltransferase (C16:0)
   Glycerol 3-phosphate + Hexadecanoyl-phosphate (n-C16:0) -> 1-hexadecanoyl-sn-glycerol 3-phosphate + H+ + Phosphate  (cytosol)
   Genes: WP_092615141.1

27. 1-hexadecanoyl-sn-glycerol 3-phosphate O-acyltransferase (n-C16:0), EC 2.3.1.51
   1-hexadecanoyl-sn-glycerol 3-phosphate + Palmitoyl-ACP (n-C16:0ACP) -> Acyl carrier protein + 1,2-dihexadecanoyl-sn-glycerol 3-phosphate  (cytosol)
   Genes: WP_092619998.1

28. CDP-diacylglycerol synthetase (n-C16:0), EC 2.7.7.41
   CTP + H+ + 1,2-dihexadecanoyl-sn-glycerol 3-phosphate -> CDP-1,2-dihexadecanoylglycerol + Diphosphate  (cytosol)
   Genes: WP_092616929.1

29. Phosphatidylglycerol synthase (n-C16:0), EC 2.7.8.5
   CDP-1,2-dihexadecanoylglycerol + Glycerol 3-phosphate -> CMP + H+ + Phosphatidylglycerophosphate (dihexadecanoyl, n-C16:0)  (cytosol)
   Genes: WP_092615040.1

30. Phosphatidylglycerol phosphate phosphatase (n-C16:0), EC 3.1.3.27
   H2O + Phosphatidylglycerophosphate (dihexadecanoyl, n-C16:0) -> Phosphatidylglycerol (dihexadecanoyl, n-C16:0) + Phosphate  (cytosol)
   Genes: WP_092617233.1

31. Phosphatidylserine syntase (n-C16:0), EC 2.7.8.8
   CDP-1,2-dihexadecanoylglycerol + L-Serine -> CMP + H+ + Phosphatidylserine (dihexadecanoyl, n-C16:0)  (cytosol)
   Genes: WP_092621625.1

32. Phosphatidylserine decarboxylase (n-C16:0), EC 4.1.1.65
   H+ + Phosphatidylserine (dihexadecanoyl, n-C16:0) -> CO2 + Phosphatidylethanolamine (dihexadecanoyl, n-C16:0)  (cytosol)
   Genes: WP_092621627.1

33. Acylphosphatase (C16:0)
   H2O + Hexadecanoyl-phosphate (n-C16:0) -> 2 H+ + Hexadecanoate (n-C16:0) + Phosphate  (cytosol)
   Genes: WP_092617627.1

34. 2-acyl-glycerophospho-ethanolamine acyltransferase (n-C16:0), EC 2.3.1.40
   2-Acyl-sn-glycero-3-phosphoethanolamine (n-C16:0) + ATP + Hexadecanoate (n-C16:0) -> AMP + Phosphatidylethanolamine (dihexadecanoyl, n-C16:0) + Diphosphate  (cytosol)
   Genes: WP_092620011.1

35. Acyl-(acyl carrier protein):phosphate acyltransferase (C16:1)
   H+ + Cis-hexadec-9-enoyl-[acyl-carrier protein] (n-C16:1) + Phosphate -> Acyl carrier protein + Hexadecanoyl-phosphate (n-C16:1)  (cytosol)
   Genes: WP_092617148.1 or (WP_092617148.1 and WP_092618805.1)

36. Acyl-phosphate:glycerol-3-phosphate acyltransferase (C16:1)
   Glycerol 3-phosphate + Hexadecanoyl-phosphate (n-C16:1) -> 1-hexadec-9-enoyl-sn-glycerol 3-phosphate + H+ + Phosphate  (cytosol)
   Genes: WP_092615141.1

37. 1-hexadec-7-enoyl-sn-glycerol 3-phosphate O-acyltransferase (n-C16:1), EC 2.3.1.51
   1-hexadec-9-enoyl-sn-glycerol 3-phosphate + Cis-hexadec-9-enoyl-[acyl-carrier protein] (n-C16:1) -> Acyl carrier protein + 1,2-dihexadec-9-enoyl-sn-glycerol 3-phosphate  (cytosol)
   Genes: WP_092619998.1

38. CDP-diacylglycerol synthetase (n-C16:1), EC 2.7.7.41
   CTP + H+ + 1,2-dihexadec-9-enoyl-sn-glycerol 3-phosphate -> CDP-1,2-dihexadec-9-enoylglycerol + Diphosphate  (cytosol)
   Genes: WP_092616929.1

39. Phosphatidylglycerol synthase (n-C16:1), EC 2.7.8.5
   CDP-1,2-dihexadec-9-enoylglycerol + Glycerol 3-phosphate -> CMP + H+ + Phosphatidylglycerophosphate (dihexadec-9-enoyl, n-C16:1)  (cytosol)
   Genes: WP_092615040.1

40. Phosphatidylglycerol phosphate phosphatase (n-C16:1), EC 3.1.3.27
   H2O + Phosphatidylglycerophosphate (dihexadec-9-enoyl, n-C16:1) -> Phosphatidylglycerol (dihexadec-9-enoyl, n-C16:1) + Phosphate  (cytosol)
   Genes: WP_092617233.1

41. Acylphosphatase (C16:1)
   H2O + Hexadecanoyl-phosphate (n-C16:1) -> 2 H+ + Hexadecenoate (n-C16:1) + Phosphate  (cytosol)
   Genes: WP_092617627.1

42. 2-acyl-glycerophospho-ethanolamine acyltransferase (n-C16:1)
   2-Acyl-sn-glycero-3-phosphoethanolamine (n-C16:1) + ATP + Hexadecenoate (n-C16:1) -> AMP + Phosphatidylethanolamine (dihexadec-9enoyl, n-C16:1) + Diphosphate  (cytosol)
   Genes: WP_092620011.1

43. Acyl-(acyl carrier protein):phosphate acyltransferase (C18:0)
   H+ + Octadecanoyl-ACP (n-C18:0ACP) + Phosphate -> Acyl carrier protein + Octadecanoyl-phosphate (n-C18:0)  (cytosol)
   Genes: WP_092617148.1 or (WP_092617148.1 and WP_092618805.1)

44. Acyl-phosphate:glycerol-3-phosphate acyltransferase (C18:0)
   Glycerol 3-phosphate + Octadecanoyl-phosphate (n-C18:0) -> 1-octadecanoyl-sn-glycerol 3-phosphate + H+ + Phosphate  (cytosol)
   Genes: WP_092615141.1

45. 1-octadecanoyl-sn-glycerol 3-phosphate O-acyltransferase (n-C18:0), EC 2.3.1.51
   1-octadecanoyl-sn-glycerol 3-phosphate + Octadecanoyl-ACP (n-C18:0ACP) -> Acyl carrier protein + 1,2-dioctadecanoyl-sn-glycerol 3-phosphate  (cytosol)
   Genes: WP_092619998.1

46. CDP-diacylglycerol synthetase (n-C18:0), EC 2.7.7.41
   CTP + H+ + 1,2-dioctadecanoyl-sn-glycerol 3-phosphate -> CDP-1,2-dioctadecanoylglycerol + Diphosphate  (cytosol)
   Genes: WP_092616929.1

47. Phosphatidylglycerol synthase (n-C18:0), EC 2.7.8.5
   CDP-1,2-dioctadecanoylglycerol + Glycerol 3-phosphate -> CMP + H+ + Phosphatidylglycerophosphate (dioctadecanoyl, n-C18:0)  (cytosol)
   Genes: WP_092615040.1

48. Phosphatidylglycerol phosphate phosphatase (n-C18:0), EC 3.1.3.27
   H2O + Phosphatidylglycerophosphate (dioctadecanoyl, n-C18:0) -> Phosphatidylglycerol (dioctadecanoyl, n-C18:0) + Phosphate  (cytosol)
   Genes: WP_092617233.1

49. Phosphatidylserine syntase (n-C18:0), EC 2.7.8.8
   CDP-1,2-dioctadecanoylglycerol + L-Serine -> CMP + H+ + Phosphatidylserine (dioctadecanoyl, n-C18:0)  (cytosol)
   Genes: WP_092621625.1

50. Phosphatidylserine decarboxylase (n-C18:0), EC 4.1.1.65
   H+ + Phosphatidylserine (dioctadecanoyl, n-C18:0) -> CO2 + Phosphatidylethanolamine (dioctadecanoyl, n-C18:0)  (cytosol)
   Genes: WP_092621627.1

51. Acylphosphatase (C18:0)
   H2O + Octadecanoyl-phosphate (n-C18:0) -> 2 H+ + Octadecanoate (n-C18:0) + Phosphate  (cytosol)
   Genes: WP_092617627.1

52. Acyl-(acyl carrier protein):phosphate acyltransferase (C18:1)
   H+ + Cis-octadec-11-enoyl-[acyl-carrier protein] (n-C18:1) + Phosphate -> Acyl carrier protein + Octadecanoyl-phosphate (n-C18:1)  (cytosol)
   Genes: WP_092617148.1 or (WP_092617148.1 and WP_092618805.1)

53. Acyl-phosphate:glycerol-3-phosphate acyltransferase (C18:1)
   Glycerol 3-phosphate + Octadecanoyl-phosphate (n-C18:1) -> 1-octadec-11-enoyl-sn-glycerol 3-phosphate + H+ + Phosphate  (cytosol)
   Genes: WP_092615141.1

54. 1-octadec-7-enoyl-sn-glycerol 3-phosphate O-acyltransferase (n-C18:1), EC 2.3.1.51
   1-octadec-11-enoyl-sn-glycerol 3-phosphate + Cis-octadec-11-enoyl-[acyl-carrier protein] (n-C18:1) -> Acyl carrier protein + 1,2-dioctadec-11-enoyl-sn-glycerol 3-phosphate  (cytosol)
   Genes: WP_092619998.1

55. CDP-diacylglycerol synthetase (n-C18:1), EC 2.7.7.41
   CTP + H+ + 1,2-dioctadec-11-enoyl-sn-glycerol 3-phosphate -> CDP-1,2-dioctadec-11-enoylglycerol + Diphosphate  (cytosol)
   Genes: WP_092616929.1

56. Phosphatidylglycerol synthase (n-C18:1), EC 2.7.8.5
   CDP-1,2-dioctadec-11-enoylglycerol + Glycerol 3-phosphate -> CMP + H+ + Phosphatidylglycerophosphate (dioctadec-11-enoyl, n-C18:1)  (cytosol)
   Genes: WP_092615040.1

57. Phosphatidylglycerol phosphate phosphatase (n-C18:1), EC 3.1.3.27
   H2O + Phosphatidylglycerophosphate (dioctadec-11-enoyl, n-C18:1) -> Phosphatidylglycerol (dioctadec-11-enoyl, n-C18:1) + Phosphate  (cytosol)
   Genes: WP_092617233.1

58. Acylphosphatase (C18:1)
   H2O + Octadecanoyl-phosphate (n-C18:1) -> 2 H+ + Octadecenoate (n-C18:1) + Phosphate  (cytosol)
   Genes: WP_092617627.1

59. 2-acyl-glycerophospho-ethanolamine acyltransferase (n-C18:1)
   2-Acyl-sn-glycero-3-phosphoethanolamine (n-C18:1) + ATP + Octadecenoate (n-C18:1) -> AMP + Phosphatidylethanolamine (dioctadec-11-enoyl, n-C18:1) + Diphosphate  (cytosol)
   Genes: WP_092620011.1

60. Glycerophosphodiester phosphodiesterase (Glycerophosphoglycerol), EC 3.1.4.46
   Glycerophosphoglycerol + H2O -> Glycerol + Glycerol 3-phosphate + H+  (cytosol)
   Genes: WP_092619326.1

61. Glycerol-3-phosphate dehydrogenase (NAD), EC 1.1.1.94
   Glycerol 3-phosphate + NAD+ <-> Dihydroxyacetone phosphate + H+ + NADH  (cytosol)
   Genes: WP_092617790.1 or WP_092620360.1

62. Glycerol-3-phosphate dehydrogenase (NADP), EC 1.1.1.94
   Dihydroxyacetone phosphate + H+ + NADPH -> Glycerol 3-phosphate + NADP+  (cytosol)
   Genes: WP_092620360.1

63. Lysophospholipase L2 (2-acylglycerophosphoethanolamine, n-C16:0), EC 3.1.1.5
   2-Acyl-sn-glycero-3-phosphoethanolamine (n-C16:0) + H2O -> Sn-Glycero-3-phosphoethanolamine + H+ + Hexadecanoate (n-C16:0)  (cytosol)
   Genes: WP_092613973.1

64. Glycerophosphodiester phosphodiesterase (Glycerophosphoethanolamine), EC 3.1.4.46
   Sn-Glycero-3-phosphoethanolamine + H2O -> Ethanolamine + Glycerol 3-phosphate + H+  (cytosol)
   Genes: WP_092615333.1 or WP_092619326.1

65. Lysophospholipase L2 (2-acylglycerophosphoethanolamine, n-C18:0), EC 3.1.1.5
   2-Acyl-sn-glycero-3-phosphoethanolamine (n-C18:0) + H2O -> Sn-Glycero-3-phosphoethanolamine + H+ + Octadecanoate (n-C18:0)  (cytosol)
   Genes: WP_092613973.1

66. Phosphatidylglycerol phosphate phosphatase (periplasm, n-C14:0), EC 3.1.3.27
   H2O + Phosphatidylglycerophosphate (didodecanoyl, n-C12:0) -> Phosphatidylglycerol (didodecanoyl, n-C12:0) + Phosphate  (periplasm)
   Genes: WP_092617233.1

67. Phospholipase A2 (phosphatidylglycerol, n-C12:0) (periplasm)
   H2O + Phosphatidylglycerol (didodecanoyl, n-C12:0) -> 1-Acyl-sn-glycero-3-phosphoglycerol (n-C12:0) + Dodecanoate (n-C12:0) + H+  (periplasm)

68. Lysophospholipase L1 (2-acylglycerophosphoglycerol, n-C12:0) (periplasm)
   1-Acyl-sn-glycero-3-phosphoglycerol (n-C12:0) + H2O -> Dodecanoate (n-C12:0) + Glycerophosphoglycerol + H+  (periplasm)
   Genes: WP_092618996.1

69. Phosphatidylglycerol phosphate phosphatase (periplasm, n-C14:0)
   H2O + Phosphatidylglycerophosphate (ditetradecanoyl, n-C14:0) -> Phosphatidylglycerol (ditetradecanoyl, n-C14:0) + Phosphate  (periplasm)
   Genes: WP_092617233.1

70. Phospholipase A2 (phosphatidylglycerol, n-C14:0) (periplasm)
   H2O + Phosphatidylglycerol (ditetradecanoyl, n-C14:0) -> 1-Acyl-sn-glycero-3-phosphoglycerol (n-C14:0) + H+ + Tetradecanoate (n-C14:0)  (periplasm)

71. Lysophospholipase L1 (2-acylglycerophosphoglycerol, n-C14:0) (periplasm)
   1-Acyl-sn-glycero-3-phosphoglycerol (n-C14:0) + H2O -> Glycerophosphoglycerol + H+ + Tetradecanoate (n-C14:0)  (periplasm)
   Genes: WP_092618996.1

72. Phosphatidylglycerol phosphate phosphatase (periplasm, n-C14:1)
   H2O + Phosphatidylglycerophosphate (ditetradec-7-enoyl, n-C14:1) -> Phosphatidylglycerol (ditetradec-7-enoyl, n-C14:1) + Phosphate  (periplasm)
   Genes: WP_092617233.1

73. Phospholipase A2 (phosphatidylglycerol, n-C14:1) (periplasm)
   H2O + Phosphatidylglycerol (ditetradec-7-enoyl, n-C14:1) -> 1-Acyl-sn-glycero-3-phosphoglycerol (n-C14:1) + H+ + Tetradecenoate (n-C14:1)  (periplasm)

74. Lysophospholipase L1 (2-acylglycerophosphoglycerol, n-C14:1) (periplasm)
   1-Acyl-sn-glycero-3-phosphoglycerol (n-C14:1) + H2O -> Glycerophosphoglycerol + H+ + Tetradecenoate (n-C14:1)  (periplasm)
   Genes: WP_092618996.1

75. Phosphatidylglycerol phosphate phosphatase (periplasm, n-C16:0), EC 3.1.3.27
   H2O + Phosphatidylglycerophosphate (dihexadecanoyl, n-C16:0) -> Phosphatidylglycerol (dihexadecanoyl, n-C16:0) + Phosphate  (periplasm)
   Genes: WP_092617233.1

76. Phospholipase A2 (phosphatidylglycerol, n-C16:0) (periplasm)
   H2O + Phosphatidylglycerol (dihexadecanoyl, n-C16:0) -> 1-Acyl-sn-glycero-3-phosphoglycerol (n-C16:0) + H+ + Hexadecanoate (n-C16:0)  (periplasm)

77. Lysophospholipase L1 (2-acylglycerophosphoglycerol, n-C16:0) (periplasm)
   1-Acyl-sn-glycero-3-phosphoglycerol (n-C16:0) + H2O -> Glycerophosphoglycerol + H+ + Hexadecanoate (n-C16:0)  (periplasm)
   Genes: WP_092618996.1

78. Phosphatidylglycerol phosphate phosphatase (periplasm, n-C16:1), EC 3.1.3.27
   H2O + Phosphatidylglycerophosphate (dihexadec-9-enoyl, n-C16:1) -> Phosphatidylglycerol (dihexadec-9-enoyl, n-C16:1) + Phosphate  (periplasm)
   Genes: WP_092617233.1

79. Phospholipase A2 (phosphatidylglycerol, n-C16:1) (periplasm)
   H2O + Phosphatidylglycerol (dihexadec-9-enoyl, n-C16:1) -> 1-Acyl-sn-glycero-3-phosphoglycerol (n-C16:1) + H+ + Hexadecenoate (n-C16:1)  (periplasm)

80. Lysophospholipase L1 (2-acylglycerophosphoglycerol, n-C16:1) (periplasm)
   1-Acyl-sn-glycero-3-phosphoglycerol (n-C16:1) + H2O -> Glycerophosphoglycerol + H+ + Hexadecenoate (n-C16:1)  (periplasm)
   Genes: WP_092618996.1

81. Phosphatidylglycerol phosphate phosphatase (periplasm, n-C18:0), EC 3.1.3.27
   H2O + Phosphatidylglycerophosphate (dioctadecanoyl, n-C18:0) -> Phosphatidylglycerol (dioctadecanoyl, n-C18:0) + Phosphate  (periplasm)
   Genes: WP_092617233.1

82. Phospholipase A2 (phosphatidylglycerol, n-C18:0) (periplasm)
   H2O + Phosphatidylglycerol (dioctadecanoyl, n-C18:0) -> 1-Acyl-sn-glycero-3-phosphoglycerol (n-C18:0) + H+ + Octadecanoate (n-C18:0)  (periplasm)

83. Lysophospholipase L1 (2-acylglycerophosphoglycerol, n-C18:0) (periplasm)
   1-Acyl-sn-glycero-3-phosphoglycerol (n-C18:0) + H2O -> Glycerophosphoglycerol + H+ + Octadecanoate (n-C18:0)  (periplasm)
   Genes: WP_092618996.1

84. Phosphatidylglycerol phosphate phosphatase (periplasm, n-C18:1), EC 3.1.3.27
   H2O + Phosphatidylglycerophosphate (dioctadec-11-enoyl, n-C18:1) -> Phosphatidylglycerol (dioctadec-11-enoyl, n-C18:1) + Phosphate  (periplasm)
   Genes: WP_092617233.1

85. Phospholipase A2 (phosphatidylglycerol, n-C18:1) (periplasm)
   H2O + Phosphatidylglycerol (dioctadec-11-enoyl, n-C18:1) -> 1-Acyl-sn-glycero-3-phosphoglycerol (n-C18:1) + H+ + Octadecenoate (n-C18:1)  (periplasm)

86. Lysophospholipase L1 (2-acylglycerophosphoglycerol, n-C18:1) (periplasm)
   1-Acyl-sn-glycero-3-phosphoglycerol (n-C18:1) + H2O -> Glycerophosphoglycerol + H+ + Octadecenoate (n-C18:1)  (periplasm)
   Genes: WP_092618996.1

87. Phospholipase A1 (phosphatidylethanolamine, n-C12:0) (periplasm)
   H2O + Phosphatidylethanolamine (didodecanoyl, n-C12:0) -> 2-Acyl-sn-glycero-3-phosphoethanolamine (n-C12:0) + Dodecanoate (n-C12:0) + H+  (periplasm)

88. Phospholipase A1 (phosphatidylethanolamine, n-C14:0) (periplasm)
   H2O + Phosphatidylethanolamine (ditetradecanoyl, n-C14:0) -> 2-Acyl-sn-glycero-3-phosphoethanolamine (n-C14:0) + H+ + Tetradecanoate (n-C14:0)  (periplasm)

89. Phospholipase A1 (phosphatidylethanolamine, n-C14:1) (periplasm)
   H2O + Phosphatidylethanolamine (ditetradec-7-enoyl, n-C14:1) -> 2-Acyl-sn-glycero-3-phosphoethanolamine (n-C14:1) + H+ + Tetradecenoate (n-C14:1)  (periplasm)

90. Phospholipase A1 (phosphatidylethanolamine, n-C16:0) (periplasm), EC 3.1.1.32
   H2O + Phosphatidylethanolamine (dihexadecanoyl, n-C16:0) -> 2-Acyl-sn-glycero-3-phosphoethanolamine (n-C16:0) + H+ + Hexadecanoate (n-C16:0)  (periplasm)

91. Phospholipase A1 (phosphatidylethanolamine, n-C16:1) (periplasm)
   H2O + Phosphatidylethanolamine (dihexadec-9enoyl, n-C16:1) -> 2-Acyl-sn-glycero-3-phosphoethanolamine (n-C16:1) + H+ + Hexadecenoate (n-C16:1)  (periplasm)

92. Phospholipase A1 (phosphatidylethanolamine, n-C18:0) (periplasm), EC 3.1.1.32
   H2O + Phosphatidylethanolamine (dioctadecanoyl, n-C18:0) -> 2-Acyl-sn-glycero-3-phosphoethanolamine (n-C18:0) + H+ + Octadecanoate (n-C18:0)  (periplasm)

93. Phospholipase A1 (phosphatidylethanolamine, n-C18:1) (periplasm)
   H2O + Phosphatidylethanolamine (dioctadec-11-enoyl, n-C18:1) -> 2-Acyl-sn-glycero-3-phosphoethanolamine (n-C18:1) + H+ + Octadecenoate (n-C18:1)  (periplasm)

94. Phospholipase A2 (phosphatidate, n-C12:0) (periplasm), EC 3.1.1.4
   H2O + 1,2-didodecanoyl-sn-glycerol 3-phosphate -> 1-dodecanoyl-sn-glycerol 3-phosphate + Dodecanoate (n-C12:0) + H+  (periplasm)

95. Lysophospholipase L1 (2-acylglycerophosphotidate, n-C12:0) (periplasm), EC 3.1.1.5
   1-dodecanoyl-sn-glycerol 3-phosphate + H2O -> Dodecanoate (n-C12:0) + Glycerol 3-phosphate + H+  (periplasm)
   Genes: WP_092618996.1

96. Phospholipase A2 (phosphatidate, n-C14:0) (periplasm), EC 3.1.1.4
   H2O + 1,2-ditetradecanoyl-sn-glycerol 3-phosphate -> 1-tetradecanoyl-sn-glycerol 3-phosphate + H+ + Tetradecanoate (n-C14:0)  (periplasm)

97. Lysophospholipase L1 (2-acylglycerophosphotidate, n-C14:0) (periplasm), EC 3.1.1.5
   1-tetradecanoyl-sn-glycerol 3-phosphate + H2O -> Glycerol 3-phosphate + H+ + Tetradecanoate (n-C14:0)  (periplasm)
   Genes: WP_092618996.1

98. Phospholipase A2 (phosphatidate, n-C14:1) (periplasm), EC 3.1.1.4
   H2O + 1,2-ditetradec-7-enoyl-sn-glycerol 3-phosphate -> 1-tetradec-7-enoyl-sn-glycerol 3-phosphate + H+ + Tetradecenoate (n-C14:1)  (periplasm)

99. Lysophospholipase L1 (2-acylglycerophosphotidate, n-C14:1) (periplasm), EC 3.1.1.5
   1-tetradec-7-enoyl-sn-glycerol 3-phosphate + H2O -> Glycerol 3-phosphate + H+ + Tetradecenoate (n-C14:1)  (periplasm)
   Genes: WP_092618996.1

100. Phospholipase A2 (phosphatidate, n-C16:0) (periplasm), EC 3.1.1.4
   H2O + 1,2-dihexadecanoyl-sn-glycerol 3-phosphate -> 1-hexadecanoyl-sn-glycerol 3-phosphate + H+ + Hexadecanoate (n-C16:0)  (periplasm)

101. Lysophospholipase L1 (2-acylglycerophosphotidate, n-C16:0) (periplasm), EC 3.1.1.5
   1-hexadecanoyl-sn-glycerol 3-phosphate + H2O -> Glycerol 3-phosphate + H+ + Hexadecanoate (n-C16:0)  (periplasm)
   Genes: WP_092618996.1

102. Phospholipase A2 (phosphatidate, n-C16:1) (periplasm)
   H2O + 1,2-dihexadec-9-enoyl-sn-glycerol 3-phosphate -> 1-hexadec-9-enoyl-sn-glycerol 3-phosphate + H+ + Hexadecenoate (n-C16:1)  (periplasm)

103. Lysophospholipase L1 (2-acylglycerophosphotidate, n-C16:1) (periplasm)
   1-hexadec-9-enoyl-sn-glycerol 3-phosphate + H2O -> Glycerol 3-phosphate + H+ + Hexadecenoate (n-C16:1)  (periplasm)
   Genes: WP_092618996.1

104. Phospholipase A2 (phosphatidate, n-C18:0) (periplasm), EC 3.1.1.4
   H2O + 1,2-dioctadecanoyl-sn-glycerol 3-phosphate -> 1-octadecanoyl-sn-glycerol 3-phosphate + H+ + Octadecanoate (n-C18:0)  (periplasm)

105. Lysophospholipase L1 (2-acylglycerophosphotidate, n-C18:0) (periplasm), EC 3.1.1.5
   1-octadecanoyl-sn-glycerol 3-phosphate + H2O -> Glycerol 3-phosphate + H+ + Octadecanoate (n-C18:0)  (periplasm)
   Genes: WP_092618996.1

106. Phospholipase A2 (phosphatidate, n-C18:1) (periplasm)
   H2O + 1,2-dioctadec-11-enoyl-sn-glycerol 3-phosphate -> 1-octadec-11-enoyl-sn-glycerol 3-phosphate + H+ + Octadecenoate (n-C18:1)  (periplasm)

107. Lysophospholipase L1 (2-acylglycerophosphotidate, n-C18:1) (periplasm)
   1-octadec-11-enoyl-sn-glycerol 3-phosphate + H2O -> Glycerol 3-phosphate + H+ + Octadecenoate (n-C18:1)  (periplasm)
   Genes: WP_092618996.1

108. Sulfite reductase
   5 H+ + 3 NADH + Sulfite -> 3 H2O + Hydrogen sulfide + 3 NAD+  (cytosol)

Genes: WP_092620011.1, WP_092617148.1, WP_092618805.1, WP_092619998.1, WP_092615141.1, WP_092617627.1, WP_092616929.1, WP_092617790.1, WP_092620360.1, WP_092615333.1, WP_092619326.1, WP_092618996.1, WP_092613973.1, WP_092617233.1, WP_092615040.1, WP_092621627.1, WP_092621625.1

Subsystem: Glycerophospholipid metabolism